dTDP-L-rhamnose biosynthesis

Organism: Camptotheca acuminata
Source: CacuminataCyc enzyme list, placed on PMN pathways by enzyme name (computationally predicted pathway/genome database)

Steps:
1. D-glucopyranose 6-phosphate <=> α-D-glucopyranose 1-phosphate (EC 5.4.2.2; PHOSPHOGLUCMUT-RXN)
   enzyme: phosphoglucomutase, encoded by CACGENE12892, CACGENE12903, CACGENE14755, CACGENE16053, CACGENE16054, CACGENE00172, CACGENE06315
2. dTTP + α-D-glucopyranose 1-phosphate + H+ => dTDP-α-D-glucose + diphosphate (EC 2.7.7.24; DTDPGLUCOSEPP-RXN)
   enzyme: dTDP-glucose pyrophosphorylase, encoded by CACGENE27539
3. dTDP-α-D-glucose => H2O + dTDP-4-dehydro-6-deoxy-α-D-glucopyranose (EC 4.2.1.46; DTDPGLUCDEHYDRAT-RXN)
   no enzyme is linked to this step in the database
4. dTDP-4-dehydro-6-deoxy-α-D-glucopyranose => dTDP-4-dehydro-β-L-rhamnose (EC 5.1.3.13; DTDPDEHYDRHAMEPIM-RXN)
   enzyme: dTDP-4-dehydrorhamnose 3,5-epimerase, encoded by CACGENE14580, CACGENE25130
5. dTDP-4-dehydro-β-L-rhamnose + NADPH + H+ => dTDP-β-L-rhamnose + NADP+ (EC 1.1.1.133; DTDPDEHYRHAMREDUCT-RXN)
   no enzyme is linked to this step in the database

Genes (10): CACGENE12892, CACGENE12903, CACGENE14755, CACGENE16053, CACGENE16054, CACGENE00172, CACGENE06315, CACGENE27539, CACGENE14580, CACGENE25130

Identifier: DTDPRHAMSYN-PWY
Pathway class: dTDP-sugar Biosynthesis
Evidence in the reference record: experimental

Summary (from the reference record of this pathway):
β-L-rhamnopyranose is a deoxysugar that functions as a building block of the glycan component of the lipopolysaccharide present in ECA, the enterobacterial common antigen, and of the O-antigens of many bacterial species [PMID 11114506, 14670712]. L-rhamnose is also a component of the plant cell wall pectic polysaccharides rhamnogalacturonan type I and rhamnogalacturonan type II and is present in diverse plant secondary metabolites including anthocyanins, flavonoids and triterpenoids. L-rhamnose has also been observed in archaebacteria. For example, it is the terminal saccharide of the tetrasaccharide attached to the surface (S)-layer glycoprotein Asn-498 of the halophilic archaeon Haloferax volcanii [PMID 22029420, 24194539, 24831810]. Some bacteria such as the actinomycete Saccharopolyspora spinosa also utilize β-L-rhamnopyranose as a component of secondary metabolites (see spinosyn A biosynthesis for an example) [PMID 11544225] [PMID 19126547]. Like most deoxysugars, β-L-rhamnopyranose is synthesized in the activated form of a nucleotide sugar - dTDP-β-L-rhamnose. However, at least in some plants, such as mung bean (Vigna radiata), both dTDP-β-L-rhamnose and UDP-β-L-rhamnose act as sugar donors for the rhamnosylation of flavonoids [PMID 13864832]. Biosynthesis starts with α-D-glucopyranose 1-phosphate, which is activated by dTTP and converted to dTDP-4-dehydro-6-deoxy-α-D-glucopyranose in two steps. The first enzyme of the pathway, RmlA (RfbA) (EC 2.7.7.24), catalyzes the transfer of a thymidylmonophosphate nucleotide to α-D-glucopyranose 1-phosphate [PMID 11053865]. The second enzyme, RmlB (EC 4.2.1.46), catalyzes the oxidation of the C4 hydroxyl group of the sugar, followed by dehydration [PMID 10666612, 11243820]. These two steps are common in the synthesis of many modified sugars used for O-antigen synthesis (see superpathway of dTDP-glucose-derived O-antigen building blocks biosynthesis). dTDP-4-dehydro-6-deoxy-α-D-glucopyranose is then converted to dTDP-4-dehydro-β-L-rhamnose by the action of RmlC (EC 5.1.3.13) [PMID 10089454, 10802738]. In most organisms this enzyme only participates in β-L-rhamnopyranose production, although in some streptomyces species it also participates in synthesis of dTDP-4-O-demethyl-β-L-noviose (see dTDP-4-O-demethyl-β-L-noviose biosynthesis) [PMID 15752721]. The final enzyme of this pathway, EC 1.1.1.133, dTDP-4-dehydrorhamnose reductase, reduces the carbon at the 4th position, resulting in β-L-rhamnopyranose [PMID 10666586]. The pathway is ubiquitous and highly conserved in both Gram-positive and Gram-negative bacteria. It is also found in plants, fungi, and lower eukaryotes [PMID 27009306]. The last two enzymatic activities (epimerase and reductase) are performed in plants by one bifunctional enzyme, NRS/ER [PMID 15020741].
